MapMan bin: Photosynthesis > photophosphorylation > photosystem I > assembly and maintenance > assembly factor (HCF101)
Species: Vanilla planifolia
Database: MapMan bin assignment (PLAZA 5.0)
Identifier: 1.1.4.3.1
Parent bin: Photosynthesis > photophosphorylation > photosystem I > assembly and maintenance

Genes assigned to this bin (1):
- HPP92_006444
